Malonyl-CoA biosynthesis in Crucibulum laeve

Class: Lipid metabolism. Proteins placed by automatic annotation (unreviewed entries).

Sub-pathway: malonyl-CoA from acetyl-CoA
Step 1 of 1: biotin carboxylase (EC 6.3.4.14); acetyl-CoA carboxylase (EC 6.4.1.2). Genes: BDQ12DRAFT_681572 (A0A5C3M3J3)
  N(6)-biotinyl-L-lysyl-[protein] + hydrogencarbonate + ATP = N(6)-carboxybiotinyl-L-lysyl-[protein] + ADP + phosphate + H(+) [RHEA:13501]
  hydrogencarbonate + acetyl-CoA + ATP = malonyl-CoA + ADP + phosphate + H(+) [RHEA:11308]
